External stimuli response > symbiont > symbiosis signalling pathway > transcription factor (ERN1)
Tarenaya hassleriana, MapMan bin assignment (PLAZA 5.0)

Identifier: 26.10.1.7
Parent bin: External stimuli response > symbiont > symbiosis signalling pathway

Genes assigned to this bin (1):
- THA.LOC104799051
